Organism: Hordeum vulgare
Source: MapMan bin assignment (PLAZA 5.0)

Genes assigned to this bin (1):
- Horvu_MOREX_2H01G337900

MapMan bin: Chromatin organisation > post-translational histone modification > histone deacetylation > HD1 histone deacetylase family > class-I histone deacetylase activities > HDA9-PWR deacetylation complex > component HOS15
Identifier: 12.3.2.1.1.1.3
Parent bin: Chromatin organisation > post-translational histone modification > histone deacetylation > HD1 histone deacetylase family > class-I histone deacetylase activities > HDA9-PWR deacetylation complex
